One subsystem of pAo_NRRL_471 (panAsp-GEM), a genome-scale metabolic model of Aspergillus oryzae: 6 reactions and 9 genes.

1. Cinnamate 4-hydroxylase, EC 1.14.13.11
   cinnamate + NADPH + oxygen => trans-4-coumarate + H2O + NADP(+)  (cytoplasm)

2. 4-coumarate-CoA ligase, EC 6.2.1.12
   trans-4-coumarate + ATP + CoA => 4-coumaroyl-CoA + AMP + diphosphate  (cytoplasm)
   Genes: cluster_5972 or cluster_6679 or cluster_73

3. Naringenin-chalcone synthase, EC 2.3.1.74
   4-coumaroyl-CoA + 3 malonyl-CoA => 3 CO2 + 4 CoA + 2',4,4',6'-tetrahydroxychalcone  (cytoplasm)
   Genes: cluster_2734 or cluster_2898

4. Chalcone isomerase, EC 5.5.1.6
   2',4,4',6'-tetrahydroxychalcone => naringenin  (cytoplasm)

5. Flavonoid 3-monooxygenase, EC 1.14.13.21
   NADPH + naringenin + oxygen => eriodictyol + H2O + NADP(+)  (cytoplasm)
   Genes: cluster_12886

6. Phenylalanine ammonia-lyase, EC 4.3.1.5
   L-tyrosine => trans-4-coumarate + NH3  (cytoplasm)
   Genes: cluster_3968 or cluster_4369 or cluster_910

Genes: cluster_3968, cluster_4369, cluster_910, cluster_5972, cluster_6679, cluster_73, cluster_2734, cluster_2898, cluster_12886

Subsystem: Flavonoid Biosynthesis